# Amino sugar and nucleotide sugar metabolism - Sinomicrobium kalidii
KEGG pathway sinh00520
Organism: Sinomicrobium kalidii (Prokaryotes > Bacteria > Bacteroidota > Sinomicrobium)
Projected from a reference pathway through KEGG orthologs, so not all of it need apply to this organism.
Only part of this genome's gene assignments is listed here.
Class: Metabolism > Glycan biosynthesis and metabolism

GDP-Man biosynthesis, Fru-6P => GDP-Man (module M01000, complete in this genome)
Step 1: D-Fructose 6-phosphate <=> D-Mannose 6-phosphate. D-Mannose 6-phosphate <=> D-Fructose 6-phosphate (R00772, EC 5.3.1.8). Catalysed by mannose-6-phosphate isomerase: LS482_03675.
Step 2: D-Mannose 6-phosphate <=> D-Mannose 1-phosphate (R01818, EC 5.4.2.8). Catalysed by phosphomannomutase: glmM (LS482_21580).
Step 3: D-Mannose 1-phosphate <=> GDP-mannose. GTP + D-Mannose 1-phosphate <=> Diphosphate + GDP-mannose (R00885, EC 2.7.7.13). Catalysed by mannose-1-phosphate guanylyltransferase: LS482_06280.

UDP-Gal biosynthesis, Gal => UDP-Gal (module M00554, complete in this genome)
Step 1: alpha-D-Galactose => alpha-D-Galactose 1-phosphate. ATP + alpha-D-Galactose <=> ADP + alpha-D-Galactose 1-phosphate (R01092, EC 2.7.1.6). Catalysed by galactokinase: LS482_11625, LS482_18195.
Step 2: alpha-D-Galactose 1-phosphate <=> UDP-alpha-D-galactose. UDP-glucose + alpha-D-Galactose 1-phosphate <=> D-Glucose 1-phosphate + UDP-alpha-D-galactose (R00955, EC 2.7.7.12). Catalysed by UDPglucose--hexose-1-phosphate uridylyltransferase: LS482_18190.

Further reactions
- UDP-N-acetyl-alpha-D-glucosamine => UDP-N-acetyl-3-(1-carboxyvinyl)-D-glucosamine. Phosphoenolpyruvate + UDP-N-acetyl-alpha-D-glucosamine <=> UDP-N-acetyl-3-(1-carboxyvinyl)-D-glucosamine + Orthophosphate (R00660, EC 2.5.1.7). Catalysed by UDP-N-acetylglucosamine 1-carboxyvinyltransferase: murA (LS482_19385).
- UDP-N-acetyl-3-(1-carboxyvinyl)-D-glucosamine => UDP-N-acetylmuramate. UDP-N-acetylmuramate + NAD+ <=> UDP-N-acetyl-3-(1-carboxyvinyl)-D-glucosamine + NADH + H+ (R03191, EC 1.3.1.98). Catalysed by UDP-N-acetylmuramate dehydrogenase: murB (LS482_14810).
- UDP-N-acetyl-3-(1-carboxyvinyl)-D-glucosamine => UDP-N-acetylmuramate. UDP-N-acetylmuramate + NADP+ <=> UDP-N-acetyl-3-(1-carboxyvinyl)-D-glucosamine + NADPH + H+ (R03192, EC 1.3.1.98). Catalysed by UDP-N-acetylmuramate dehydrogenase: murB.
- 1,6-Anhydro-N-acetyl-beta-muramate => N-Acetylmuramic acid 6-phosphate. ATP + 1,6-Anhydro-N-acetyl-beta-muramate + H2O <=> ADP + N-Acetylmuramic acid 6-phosphate (R12755, EC 2.7.1.170). Catalysed by anhydro-N-acetylmuramic acid kinase: LS482_06655.
- alpha-D-Glucose 6-phosphate <=> D-Glucose 1-phosphate. D-Glucose 1-phosphate <=> alpha-D-Glucose 6-phosphate (R00959, EC 5.4.2.2). Catalysed by phosphoglucomutase: LS482_18000.
- UDP-glucose <=> UDP-alpha-D-galactose (R00291, EC 5.1.3.2). Catalysed by UDP-glucose 4-epimerase: galE (LS482_07830), LS482_11740.
- D-Glucosamine 6-phosphate => D-Fructose 6-phosphate. D-Glucosamine 6-phosphate + H2O <=> D-Fructose 6-phosphate + Ammonia (R00765, EC 3.5.99.6). Catalysed by glucosamine-6-phosphate deaminase: nagB (LS482_03350).
- N-Acetyl-D-glucosamine 6-phosphate => D-Glucosamine 6-phosphate. N-Acetyl-D-glucosamine 6-phosphate + H2O <=> D-Glucosamine 6-phosphate + Acetate (R02059, EC 3.5.1.25). Catalysed by N-acetylglucosamine-6-phosphate deacetylase: nagA (LS482_06560).
- Chitobiose => N-Acetyl-D-glucosamine. Chitobiose + H2O <=> 2 N-Acetyl-D-glucosamine (R00022, EC 3.2.1.52). Catalysed by hexosaminidase: LS482_11420.
- N-Acetylmuramic acid 6-phosphate <=> N-Acetyl-D-glucosamine 6-phosphate. (R)-Lactate + N-Acetyl-D-glucosamine 6-phosphate <=> N-Acetylmuramic acid 6-phosphate + H2O (R08555, EC 4.2.1.126). Catalysed by N-acetylmuramic acid 6-phosphate etherase: murQ (LS482_16855).
- alpha-D-Glucose 6-phosphate <=> beta-D-Fructose 6-phosphate (R02740, EC 5.3.1.9). Catalysed by glucose-6-phosphate isomerase: pgi (LS482_07645).
- alpha-D-Glucose 6-phosphate <=> D-Fructose 6-phosphate (R13199, EC 5.3.1.9). Catalysed by glucose-6-phosphate isomerase: pgi.
- D-Glucose 1-phosphate <=> CDP-glucose. CTP + D-Glucose 1-phosphate <=> Diphosphate + CDP-glucose (R00956, EC 2.7.7.33). Catalysed by glucose-1-phosphate cytidylyltransferase: rfbF (LS482_11730).
- D-Glucose 1-phosphate => dTDP-glucose. dTTP + D-Glucose 1-phosphate <=> Diphosphate + dTDP-glucose (R02328, EC 2.7.7.24). Catalysed by glucose-1-phosphate thymidylyltransferase: LS482_08080, LS482_11620, rfbA (LS482_11660).
- Arabinan => L-Arabinose. Arabinan + H2O <=> Arabinan + L-Arabinose (R01762, EC 3.2.1.55). Catalysed by alpha-L-arabinofuranosidase: LS482_20425.
- D-Fructose => D-Fructose 6-phosphate. ATP + D-Fructose <=> ADP + D-Fructose 6-phosphate (R00760, EC 2.7.1.4). Catalysed by fructokinase: LS482_14620.

Modules complete in this genome
- UDP-Gal biosynthesis, Gal => UDP-Gal (M00554)
- GDP-Man biosynthesis, Fru-6P => GDP-Man (M01000)
